A KEGG organism pathway
Organism: Mercurialis annua (annual mercury) (Eukaryotes > Plants > Eudicots > Spurge family)
The steps and any description are KEGG's general ones. This genome's genes are matched to them by orthology.
Only part of this genome's gene assignments is listed here.

## Genes
- 126659968: ubiquitin-60S ribosomal protein L40-like [K02927]
- 126679583: ubiquitin-60S ribosomal protein L40-like [K02927]
- 126686480: ubiquitin-40S ribosomal protein S27a [K02977]
- 126682156: SKP1-like protein 1A [K03094]
- 126682333: SKP1-like protein 1B [K03094]
- 126682583: SKP1-like protein 1A [K03094]
- 126672741: ubiquitin-activating enzyme E1 1-like [K03178; EC 6.2.1.45]
- 126675247: ubiquitin-activating enzyme E1 1-like [K03178; EC 6.2.1.45]
- 126662280: anaphase-promoting complex subunit 1 [K03348]
- 126686505: anaphase-promoting complex subunit 2 [K03349]
- 126669629: anaphase-promoting complex subunit 3 [K03350]
- 126664491: anaphase-promoting complex subunit 4 [K03351]
- 126676885: anaphase-promoting complex subunit 5 [K03352]
- 126688121: anaphase-promoting complex subunit 6 [K03353]
- 126670622: anaphase-promoting complex subunit 7 [K03354]
- 126673257: anaphase-promoting complex subunit 8 [K03355]
- 126679064: anaphase-promoting complex subunit 10 [K03357]
- 126657695: anaphase-promoting complex subunit 11 [K03358]
- 126677076: protein FIZZY-RELATED 1-like [K03364]
- 126667731: RING-box protein 1a-like [K03868; EC 2.3.2.32]
- 126667732: RING-box protein 1a-like [K03868; EC 2.3.2.32]
- 126683098: RING-box protein 1a [K03868; EC 2.3.2.32]
- 126686676: cullin 3 [K03869]
- 126653736: elongin-C [K03872]
- 126665361: elongin-B [K03873]
- 126656833: F-box protein SKP2A-like [K03875]
- 126664534: F-box protein SKP2A [K03875]
- 126653430: E3 ubiquitin-protein ligase SINAT5-like [K04506; EC 2.3.2.27]
- 126656699: E3 ubiquitin-protein ligase SINA-like 10 [K04506; EC 2.3.2.27]
- 126656886: E3 ubiquitin-protein ligase SINA-like 10 [K04506; EC 2.3.2.27]
- 126656958: E3 ubiquitin-protein ligase SINA-like 10 [K04506; EC 2.3.2.27]
- 126657060: putative E3 ubiquitin-protein ligase SINA-like 6 [K04506; EC 2.3.2.27]
- 126657083: E3 ubiquitin-protein ligase SINA-like 10 [K04506; EC 2.3.2.27]
- 126657261: E3 ubiquitin-protein ligase SINA-like 10 [K04506; EC 2.3.2.27]
- 126659603: E3 ubiquitin-protein ligase SINA-like 10 [K04506; EC 2.3.2.27]
- 126659630: E3 ubiquitin-protein ligase SINA-like 10 [K04506; EC 2.3.2.27]
- 126660595: E3 ubiquitin-protein ligase SINA-like 10 [K04506; EC 2.3.2.27]
- 126661658: E3 ubiquitin-protein ligase SINA-like 10 [K04506; EC 2.3.2.27]
- 126661666: E3 ubiquitin-protein ligase SINA-like 10 [K04506; EC 2.3.2.27]
- 126661800: E3 ubiquitin-protein ligase SINA-like 10 [K04506; EC 2.3.2.27]
- 126662003: E3 ubiquitin-protein ligase SINA-like 10 [K04506; EC 2.3.2.27]
- 126662065: E3 ubiquitin-protein ligase SINA-like 10 [K04506; EC 2.3.2.27]
- 126662084: E3 ubiquitin-protein ligase SINA-like 10 [K04506; EC 2.3.2.27]
- 126665594: E3 ubiquitin-protein ligase SINA-like 10 [K04506; EC 2.3.2.27]
- 126666208: E3 ubiquitin-protein ligase SINA-like 10 [K04506; EC 2.3.2.27]
- 126666218: E3 ubiquitin-protein ligase SINA-like 10 [K04506; EC 2.3.2.27]
- 126666682: putative E3 ubiquitin-protein ligase SINA-like 6 [K04506; EC 2.3.2.27]
- 126667387: E3 ubiquitin-protein ligase SINA-like 10 [K04506; EC 2.3.2.27]
- 126667411: E3 ubiquitin-protein ligase SINA-like 10 [K04506; EC 2.3.2.27]
- 126668163: E3 ubiquitin-protein ligase SINA-like 10 [K04506; EC 2.3.2.27]
- 126668181: E3 ubiquitin-protein ligase SINA-like 10 [K04506; EC 2.3.2.27]
- 126668343: putative E3 ubiquitin-protein ligase SINA-like 6 [K04506; EC 2.3.2.27]
- 126668371: E3 ubiquitin-protein ligase SINA-like 10 [K04506; EC 2.3.2.27]
- 126668538: E3 ubiquitin-protein ligase SINA-like 10 [K04506; EC 2.3.2.27]
- 126668660: E3 ubiquitin-protein ligase SINA-like 10 [K04506; EC 2.3.2.27]
- 126668677: E3 ubiquitin-protein ligase SINA-like 10 [K04506; EC 2.3.2.27]
- 126668720: E3 ubiquitin-protein ligase SINA-like 10 [K04506; EC 2.3.2.27]
- 126670675: E3 ubiquitin-protein ligase SINAT2-like [K04506; EC 2.3.2.27]
- 126670692: E3 ubiquitin-protein ligase SINA-like 10 [K04506; EC 2.3.2.27]
- 126670986: E3 ubiquitin-protein ligase SINA-like 10 [K04506; EC 2.3.2.27]
- 126671060: E3 ubiquitin-protein ligase SINA-like 10 [K04506; EC 2.3.2.27]
- 126672188: E3 ubiquitin-protein ligase SINA-like 10 [K04506; EC 2.3.2.27]
- 126672213: E3 ubiquitin-protein ligase SINA-like 10 [K04506; EC 2.3.2.27]
- 126672412: putative E3 ubiquitin-protein ligase SINA-like 9 [K04506; EC 2.3.2.27]
- 126672586: E3 ubiquitin-protein ligase SINA-like 10 [K04506; EC 2.3.2.27]
- 126672614: E3 ubiquitin-protein ligase SINA-like 10 [K04506; EC 2.3.2.27]
- 126672835: E3 ubiquitin-protein ligase SINA-like 10 [K04506; EC 2.3.2.27]
- 126673688: E3 ubiquitin-protein ligase SINA-like 10 [K04506; EC 2.3.2.27]
- 126674171: E3 ubiquitin-protein ligase SINA-like 10 [K04506; EC 2.3.2.27]
- 126676893: E3 ubiquitin-protein ligase SINAT2 [K04506; EC 2.3.2.27]
- 126678428: E3 ubiquitin-protein ligase SINA-like 10 [K04506; EC 2.3.2.27]
- 126678588: E3 ubiquitin-protein ligase SINA-like 10 [K04506; EC 2.3.2.27]
- 126678656: E3 ubiquitin-protein ligase SINA-like 10 [K04506; EC 2.3.2.27]
- 126678685: E3 ubiquitin-protein ligase SINA-like 10 [K04506; EC 2.3.2.27]
- 126679918: E3 ubiquitin-protein ligase SINA-like 10 [K04506; EC 2.3.2.27]
- 126680161: E3 ubiquitin-protein ligase SINA-like 10 [K04506; EC 2.3.2.27]
- 126680698: E3 ubiquitin-protein ligase DIS1-like [K04506; EC 2.3.2.27]
- 126681063: E3 ubiquitin-protein ligase SINA-like 10 [K04506; EC 2.3.2.27]
- 126681520: E3 ubiquitin-protein ligase SINA-like 10 [K04506; EC 2.3.2.27]
- 126681698: E3 ubiquitin-protein ligase SINA-like 10 [K04506; EC 2.3.2.27]
- 126681734: putative E3 ubiquitin-protein ligase SINA-like 6 [K04506; EC 2.3.2.27]
- 126681784: E3 ubiquitin-protein ligase SINA-like 10 [K04506; EC 2.3.2.27]
- 126681839: putative E3 ubiquitin-protein ligase SINA-like 6 [K04506; EC 2.3.2.27]
- 126681876: E3 ubiquitin-protein ligase SINA-like 10 [K04506; EC 2.3.2.27]
- 126681894: E3 ubiquitin-protein ligase SINA-like 10 [K04506; EC 2.3.2.27]
- 126681977: E3 ubiquitin-protein ligase SINA-like 10 [K04506; EC 2.3.2.27]
- 126686645: E3 ubiquitin-protein ligase SINA-like 10 [K04506; EC 2.3.2.27]
- 126687567: E3 ubiquitin-protein ligase SINAT3 [K04506; EC 2.3.2.27]
- 126687570: E3 ubiquitin-protein ligase SINA-like 10 [K04506; EC 2.3.2.27]
- 126687586: E3 ubiquitin-protein ligase SINA-like 10 [K04506; EC 2.3.2.27]
- 126687633: E3 ubiquitin-protein ligase SINA-like 10 [K04506; EC 2.3.2.27]
- 126687740: E3 ubiquitin-protein ligase SINA-like 10 [K04506; EC 2.3.2.27]
- 126687882: E3 ubiquitin-protein ligase SINA-like 10 [K04506; EC 2.3.2.27]
- 126687908: E3 ubiquitin-protein ligase SINA-like 10 [K04506; EC 2.3.2.27]
- 126688267: E3 ubiquitin-protein ligase SINA-like 10 [K04506; EC 2.3.2.27]
- 130014685: E3 ubiquitin-protein ligase SINA-like 10 [K04506; EC 2.3.2.27]
- 130015547: uncharacterized protein LOC130015547 [K04506; EC 2.3.2.27]
- 126682138: ubiquitin-conjugating enzyme E2 34-like [K04554; EC 2.3.2.23]
- 126674764: ubiquitin-conjugating enzyme E2 27 [K04649; EC 2.3.2.23]
- 126659656: uncharacterized protein LOC126659656 [K06688; EC 2.3.2.23]
- 126672002: ubiquitin-conjugating enzyme E2 20 [K06688; EC 2.3.2.23]
- 126664321: ubiquitin-conjugating enzyme E2-17 kDa [K06689; EC 2.3.2.23]
- 126669687: ubiquitin-conjugating enzyme E2-17 kDa-like [K06689; EC 2.3.2.23]
- 126674086: ubiquitin-conjugating enzyme E2 10 [K06689; EC 2.3.2.23]
- 126676843: ubiquitin-conjugating enzyme E2 28-like [K06689; EC 2.3.2.23]
- 126680047: ubiquitin-conjugating enzyme E2 28-like [K06689; EC 2.3.2.23]
- 126686362: ubiquitin-conjugating enzyme E2-17 kDa [K06689; EC 2.3.2.23]
- 126665332: polyubiquitin-like [K08770]
- 126665792: polyubiquitin [K08770]
- 126682732: polyubiquitin [K08770]
- 126657796: E3 ubiquitin-protein ligase CHIP [K09561; EC 2.3.2.27]
- 126687430: DNA damage-binding protein 2 [K10140]
- 126656263: E3 ubiquitin-protein ligase COP1 isoform X1 [K10143; EC 2.3.2.27]
- 126671311: WD repeat-containing protein RUP2-like [K10143; EC 2.3.2.27]
- 126665726: probable E3 ubiquitin-protein ligase RZFP34 [K10144; EC 2.3.2.27]
- 126665875: E3 ubiquitin-protein ligase RZFP34 [K10144; EC 2.3.2.27]
- 126670029: E3 ubiquitin-protein ligase MIEL1 isoform X1 [K10144; EC 2.3.2.27]
- 126673065: zinc finger protein BRUTUS-like At1g74770 [K10144; EC 2.3.2.27]
- 126686264: E3 ubiquitin-protein ligase MIEL1-like [K10144; EC 2.3.2.27]
- 126663951: DNA excision repair protein ERCC-8 [K10570]
- 126667588: de-etiolated-1 [K10571]
- 126673616: ubiquitin-conjugating enzyme E2 2 [K10573; EC 2.3.2.23]
- 126688369: ubiquitin-conjugating enzyme E2 2-like [K10573; EC 2.3.2.23]
- 126655676: ubiquitin-conjugating enzyme E2 7 [K10575; EC 2.3.2.23]
- 126661453: ubiquitin-conjugating enzyme E2 7 [K10575; EC 2.3.2.23]
- 126671159: ubiquitin-conjugating enzyme E2-23 kDa-like [K10576; EC 2.3.2.23]
- 126673852: ubiquitin-conjugating enzyme E2-23 kDa-like isoform X1 [K10576; EC 2.3.2.23]
- 126676875: ubiquitin-conjugating enzyme E2 5-like [K10576; EC 2.3.2.23]
- 126678695: ubiquitin-conjugating enzyme E2 5-like [K10576; EC 2.3.2.23]
- 126679322: ubiquitin-conjugating enzyme E2 4-like [K10576; EC 2.3.2.23]
- 126688081: ubiquitin-conjugating enzyme E2 4 [K10576; EC 2.3.2.23]
- 126669836: ubiquitin-conjugating enzyme E2 32 [K10578; EC 2.3.2.23]
- 126656064: NEDD8-conjugating enzyme Ubc12 [K10579; EC 2.3.2.34]
- 126669596: NEDD8-conjugating enzyme Ubc12-like [K10579; EC 2.3.2.34]
- 126669671: ubiquitin-conjugating enzyme E2 36 isoform X1 [K10580; EC 2.3.2.23]
- 126656502: putative ubiquitin-conjugating enzyme E2 38 isoform X1 [K10581; EC 2.3.2.24]
- 126665347: probable ubiquitin-conjugating enzyme E2 25 [K10581; EC 2.3.2.24]
- 126668505: probable ubiquitin-conjugating enzyme E2 24 [K10581; EC 2.3.2.24]
- 126669575: putative ubiquitin-conjugating enzyme E2 38 [K10581; EC 2.3.2.24]
- 126669643: probable ubiquitin-conjugating enzyme E2 25 isoform X1 [K10581; EC 2.3.2.24]
- 126672207: probable ubiquitin-conjugating enzyme E2 24 [K10581; EC 2.3.2.24]
- 126680839: probable ubiquitin-conjugating enzyme E2 23 isoform X1 [K10581; EC 2.3.2.24]
- 126683369: ubiquitin-conjugating enzyme E2 22 [K10583; EC 2.3.2.23]
- 126676792: E3 ubiquitin-protein ligase UPL7 isoform X1 [K10588; EC 2.3.2.26]
- 126667733: E3 ubiquitin-protein ligase UPL6 isoform X1 [K10589; EC 2.3.2.26]
- 126676965: E3 ubiquitin-protein ligase UPL4 isoform X1 [K10590; EC 2.3.2.26]
- 126682208: E3 ubiquitin-protein ligase UPL3 [K10590; EC 2.3.2.26]
- 126683311: E3 ubiquitin-protein ligase UPL2-like isoform X1 [K10592; EC 2.3.2.26]
- 126676859: probable ubiquitin conjugation factor E4 [K10597; EC 2.3.2.27]
- 126655645: peptidyl-prolyl cis-trans isomerase CYP65 [K10598; EC 5.2.1.8]
- 126666965: pre-mRNA-processing factor 19-like [K10599; EC 2.3.2.27]
- 126673816: ERAD-associated E3 ubiquitin-protein ligase HRD1B-like [K10601; EC 2.3.2.27]
- 126654975: uncharacterized protein LOC126654975 [K10606; EC 2.3.2.27]
- 126681046: cullin 4 [K10609]
- 126671834: DNA damage-binding protein 1 [K10610]
- 126675057: SUMO-activating enzyme subunit 1B-1-like [K10684; EC 6.2.1.45]
- 126681863: SUMO-activating enzyme subunit 2 [K10685; EC 6.2.1.45]
- 126667235: NEDD8-activating enzyme E1 catalytic subunit [K10686; EC 6.2.1.64]
- 126666054: probable ubiquitin-conjugating enzyme E2 16 [K10688; EC 2.3.2.23, 2.3.2.25]
- 126679375: probable ubiquitin-conjugating enzyme E2 16 [K10688; EC 2.3.2.23, 2.3.2.25]
- 126671425: anaphase-promoting complex subunit 13 [K12456]
- 126670732: constitutive photomorphogenesis protein 10 [K20217; EC 2.3.2.23]

This pathway is Ubiquitin mediated proteolysis - Mercurialis annua (annual mercury).
KEGG pathway mean04120
Class: Genetic Information Processing > Folding, sorting and degradation
